Upstream protein: PRL
Organism: Homo sapiens
Modification: phosphorylation
Evidence: text mining, prediction, high-throughput screens or automatic expansion of pathway diagrams; not curated as such by hand; the effect may be indirect
Protein name: Prolactin

Proteins and sites reported downstream:
AKT1: Ser473 [REACH; PMID 11517188]
ESR1: Ser118 [REACH, Sparser; PMID 18156207, 19169277, 19524120, 20846877, 25193864, 28422740]; Ser167 [REACH, Sparser; PMID 18156207, 19524120, 25193864]; Ser305 [REACH; PMID 27003261]
RAF1: Ser338 [Sparser; PMID 21726627]
STAT5A: Tyr694 [REACH, Sparser; PMID 10358079, 11604235, 19262752]
STAT5B: Ser731 [REACH, Sparser; PMID 11604235, 24489959, 9804779]
TP53: Ser15 [REACH; PMID 29981811]; Ser46 [REACH; PMID 29981811]; Ser392 [REACH; PMID 29981811]
VASP: Ser239 [Sparser; PMID 33106416]